MapMan bin: Cellular respiration > tricarboxylic acid cycle > 2-oxoglutarate dehydrogenase complex
Species: Cucumis sativus
Database: MapMan bin assignment (MapMan store resource 536)
Identifier: 2.3.4
Parent bin: Cellular respiration > tricarboxylic acid cycle
Child terms with annotated genes: Cellular respiration > tricarboxylic acid cycle > 2-oxoglutarate dehydrogenase complex > component E1 (2); Cellular respiration > tricarboxylic acid cycle > 2-oxoglutarate dehydrogenase complex > component E2 (1); Cellular respiration > tricarboxylic acid cycle > 2-oxoglutarate dehydrogenase complex > dihydrolipoamide dehydrogenase component E3 (2)

Cellular respiration > tricarboxylic acid cycle > 2-oxoglutarate dehydrogenase complex > component E1 (2):
csav3_5g007980, csav3_5g026370

Cellular respiration > tricarboxylic acid cycle > 2-oxoglutarate dehydrogenase complex > component E2 (1):
csav3_7g021930

Cellular respiration > tricarboxylic acid cycle > 2-oxoglutarate dehydrogenase complex > dihydrolipoamide dehydrogenase component E3 (2):
csav3_3g015360, csav3_6g000070
